DNA replication in Phalacrocorax carbo

Class: Genetic information processing. Proteins placed by automatic annotation (unreviewed entries).

Member: ribonucleoside-diphosphate reductase (EC 1.17.4.1). Genes: N336_04904 (A0A093QID9)
  a 2'-deoxyribonucleoside 5'-diphosphate + [thioredoxin]-disulfide + H2O = a ribonucleoside 5'-diphosphate + [thioredoxin]-dithiol [RHEA:23252]
